MapMan bin: Enzyme classification > EC_3 hydrolases
Species: Arabidopsis thaliana
Database: MapMan bin assignment (Mercator4 X4, Ensembl Plants 39)
Identifier: 50.3
Parent bin: Enzyme classification
Child terms with annotated genes: Enzyme classification > EC_3 hydrolases > EC_3 > 1 hydrolase acting on ester bond (40); Enzyme classification > EC_3 hydrolases > EC_3 > 2 glycosylase (153); Enzyme classification > EC_3 hydrolases > EC_3 > 4 hydrolase acting on peptide bond (peptidase) (30); Enzyme classification > EC_3 hydrolases > EC_3 > 5 hydrolase acting on carbon-nitrogen bond, other than peptide bond (4); Enzyme classification > EC_3 hydrolases > EC_3 > 6 hydrolase acting on acid anhydride (15)

Enzyme classification > EC_3 hydrolases > EC_3 > 1 hydrolase acting on ester bond (40):
5PTASE11, 5PTase12, 5PTASE13, 5PTase14, AT1G06550, AT1G71710, AT2G01900, AT2G37440, AT3G03010, AT3G24360, AT3G60340, AT3G60510, AT3G63240, AT4G17470, AT4G17480, AT4G17483, AT4G29530, AT4G31810, AT4G32900, AT5G04980, AT5G47330, AT5G47340, AT5G47350, AT5G64380, BST1,
CVL1, CVP2, ENDO3, ENDO4, ENDO5, FRA3, IP5PI, IP5PII, PEPC1, PLDBETA1, PLDDELTA, PLDGAMMA2, PP2A-1, PP2A-3, PPX2

Enzyme classification > EC_3 hydrolases > EC_3 > 2 glycosylase (153):
AT4G19750, AT4G33440, AT5G39910, AT4G32370, cwINV6, AT3G55430, AT4G29360, AT4G23820, AT1G05660, AT4G23500, AT1G64760, BGLU46, AT2G19440, BGLU45, BGLU29, AT1G65570, PEN2, ATA27, AT3G55780, AT5G49900, BGLU28, AT4G35670, BGLU1, AT5G44830, AT3G61490,
BGLU18, PYK10, AT3G07850, BGLU24, BGLU33, AGAL1, BGLU16, AT3G26720, AT5G20950, AT5G55180, AT1G32860, BGLU12, AT3G15720, AT2G26600, MEE48, AT3G07820, AT1G77780, AT4G19800, BG_PPAP, AT3G06770, BGL2, AT4G16260, AT3G56310, AT5G41870, BGLU11,
AGAL2, AT3G47040, AT2G43880, AT4G18340, AT3G47010, AT5G24318, BGLU17, AT3G46570, AT3G62710, AT5G20390, BGLU4, BGLU43, AT2G43860, AT3G04010, AT5G67460, AT2G43890, AT3G61810, BGLU25, AT5G64790, AT3G16850, AT1G30080, AT5G20870, AT3G47000, BGLU6, AT3G14040,
BGLU3, AT5G27530, BG5, HGL1, AT3G59850, AT1G33220, BGLU21, AT4G32380, BGLU13, BGLU8, BG3, AT1G05650, AT3G07840, AT4G19730, AT3G48950, BGLU32, BGLU27, BG1, AT4G10060, AT4G32375, AT1G80140, BGLU22, AT4G19770, AT1G48100, AT5G66150,
BGLU14, AT2G27500, AT5G04885, AT3G47050, AT2G16230, PGA4, AT1G11820, BGLU41, AT2G01630, AT4G18180, AT1G23460, AT5G44840, FUC1, AT4G26830, AT5G42720, BGLU7, AT5G14650, AT4G19740, BGLU42, AT4G34480, AT1G77790, BGLU9, BGLU31, BGLU19, AT1G10640,
AT5G48140, AT4G19820, AT5G17200, AT4G01890, AT4G19720, AT5G18220, ChiC, AT2G39640, AT3G23770, AT5G20560, AT5G11720, AT4G19760, DIN2, AT1G33700, AT5G49215, AT5G13980, AT3G62110, BGLU10, BETAG4, BGLU15, AT1G56710, AT3G07830, AT5G20940, AT3G13560, BGLU2,
AT3G57790, AT3G24180, AT1G80170

Enzyme classification > EC_3 hydrolases > EC_3 > 4 hydrolase acting on peptide bond (peptidase) (30):
AT3G05350 AT3G49340 AT1G06260 AT3G19390 AT4G11310 AT5G61540 AT5G17140 CP1 AT2G27420 AT1G03720 GGH2 AT2G22160 CEP3 AT2G34080 AT1G20380 AT4G00590 AT3G19400 GGH1 XCP1 APP1 AT1G76140 AT1G29110 AT4G11320 AT4G23520 AT3G43960
AT5G17080 AT4G15165 AT1G29080 GGH3 AT1G29090

Enzyme classification > EC_3 hydrolases > EC_3 > 5 hydrolase acting on carbon-nitrogen bond, other than peptide bond (4):
AT1G44820 AT1G44180 RIBA2 RIBA3

Enzyme classification > EC_3 hydrolases > EC_3 > 6 hydrolase acting on acid anhydride (15):
APY1, AT1G14230, AT1G14240, AT1G14250, AT2G02970, AT2G45500, AT3G10350, AT4G13720, AT4G19180, AT4G24730, AT5G03370, AT5G60730, FHIT, HINT 2, HINT3
